# Valine, leucine and isoleucine biosynthesis - Methanothrix harundinacea
KEGG pathway mhi00290
Organism: Methanothrix harundinacea (Prokaryotes > Archaea > Methanobacteriota > Methanothrix)
The steps and any description are KEGG's general ones. This genome's genes are matched to them by orthology.
Class: Metabolism > Amino acid metabolism

[Valine/isoleucine biosynthesis, pyruvate => valine / 2-oxobutanoate => isoleucine (module M00019, complete in this genome)]
1. Pyruvate => (S)-2-Acetolactate. (S)-2-Acetolactate + CO2 <=> 2 Pyruvate (R00226, EC 2.2.1.6). Catalysed by acetolactate synthase I/II/III large subunit: Mhar_1017; acetolactate synthase I/III small subunit: Mhar_1018.
2. (S)-2-Acetolactate <=> 3-Hydroxy-3-methyl-2-oxobutanoic acid (R05071, EC 1.1.1.86). Catalysed by ketol-acid reductoisomerase: Mhar_1019.
3. 3-Hydroxy-3-methyl-2-oxobutanoic acid <=> (R)-2,3-Dihydroxy-3-methylbutanoate. (R)-2,3-Dihydroxy-3-methylbutanoate + NADP+ <=> 3-Hydroxy-3-methyl-2-oxobutanoic acid + NADPH + H+ (R04440, EC 1.1.1.86). Catalysed by ketol-acid reductoisomerase: Mhar_1019.
* Alternative to steps 2-3: (S)-2-Acetolactate => (R)-2,3-Dihydroxy-3-methylbutanoate. (R)-2,3-Dihydroxy-3-methylbutanoate + NADP+ <=> (S)-2-Acetolactate + NADPH + H+ (R04439, EC 1.1.1.86). Catalysed by ketol-acid reductoisomerase: Mhar_1019.
4. (R)-2,3-Dihydroxy-3-methylbutanoate => 3-Methyl-2-oxobutanoic acid. (R)-2,3-Dihydroxy-3-methylbutanoate <=> 3-Methyl-2-oxobutanoic acid + H2O (R04441, EC 4.2.1.9). Catalysed by dihydroxy-acid dehydratase: Mhar_0558.
5. 3-Methyl-2-oxobutanoic acid => L-Valine. L-Valine + 2-Oxoglutarate <=> 3-Methyl-2-oxobutanoic acid + L-Glutamate (R01214, EC 2.6.1.42). Catalysed by branched-chain amino acid aminotransferase: Mhar_1383.
6. New starting compound: 2-Oxobutanoate => (S)-2-Aceto-2-hydroxybutanoate. Pyruvate + 2-Oxobutanoate <=> (S)-2-Aceto-2-hydroxybutanoate + CO2 (R08648, EC 2.2.1.6). Catalysed by acetolactate synthase I/II/III large subunit: Mhar_1017; acetolactate synthase I/III small subunit: Mhar_1018.
7. (S)-2-Aceto-2-hydroxybutanoate <=> (R)-3-Hydroxy-3-methyl-2-oxopentanoate (R05069, EC 1.1.1.86). Catalysed by ketol-acid reductoisomerase: Mhar_1019.
8. (R)-3-Hydroxy-3-methyl-2-oxopentanoate <=> (R)-2,3-Dihydroxy-3-methylpentanoate. (R)-2,3-Dihydroxy-3-methylpentanoate + NADP+ <=> (R)-3-Hydroxy-3-methyl-2-oxopentanoate + NADPH + H+ (R05068, EC 1.1.1.86). Catalysed by ketol-acid reductoisomerase: Mhar_1019.
9. (R)-2,3-Dihydroxy-3-methylpentanoate => (S)-3-Methyl-2-oxopentanoic acid. (R)-2,3-Dihydroxy-3-methylpentanoate <=> (S)-3-Methyl-2-oxopentanoic acid + H2O (R05070, EC 4.2.1.9). Catalysed by dihydroxy-acid dehydratase: Mhar_0558.
10. (S)-3-Methyl-2-oxopentanoic acid => L-Isoleucine. L-Isoleucine + 2-Oxoglutarate <=> (S)-3-Methyl-2-oxopentanoic acid + L-Glutamate (R02199, EC 2.6.1.42). Catalysed by branched-chain amino acid aminotransferase: Mhar_1383.

[Isoleucine biosynthesis, pyruvate => 2-oxobutanoate (module M00535, complete in this genome)]
1. Pyruvate => (R)-2-Methylmalate. Acetyl-CoA + Pyruvate + H2O <=> (R)-2-Methylmalate + CoA (R07399, EC 2.3.3.21). Catalysed by (R)-citramalate synthase: Mhar_1016.
2. (R)-2-Methylmalate => 2-Methylmaleate. (R)-2-Methylmalate <=> 2-Methylmaleate + H2O (R03896, EC 4.2.1.35). Catalysed by 3-isopropylmalate/(R)-2-methylmalate dehydratase large subunit: Mhar_2250; 3-isopropylmalate/(R)-2-methylmalate dehydratase small subunit: Mhar_0377.
3. 2-Methylmaleate => D-erythro-3-Methylmalate. 2-Methylmaleate + H2O <=> D-erythro-3-Methylmalate (R03898, EC 4.2.1.35). Catalysed by 3-isopropylmalate/(R)-2-methylmalate dehydratase large subunit: Mhar_2250; 3-isopropylmalate/(R)-2-methylmalate dehydratase small subunit: Mhar_0377.
4. D-erythro-3-Methylmalate => 2-Oxobutanoate. 2-Oxobutanoate + CO2 + NADH + H+ <=> D-erythro-3-Methylmalate + NAD+ (R00994, EC 1.1.1.85). Catalysed by 3-isopropylmalate dehydrogenase: Mhar_0378.

[Leucine biosynthesis, 2-oxoisovalerate => 2-oxoisocaproate (module M00432, complete in this genome)]
1. 3-Methyl-2-oxobutanoic acid + Acetyl-CoA => alpha-Isopropylmalate. alpha-Isopropylmalate + CoA <=> Acetyl-CoA + 3-Methyl-2-oxobutanoic acid + H2O (R01213, EC 2.3.3.13). Catalysed by 2-isopropylmalate synthase: Mhar_1803.
2. alpha-Isopropylmalate <=> (2R,3S)-3-Isopropylmalate. alpha-Isopropylmalate <=> 2-Isopropylmaleate + H2O (R03968, EC 4.2.1.33). Catalysed by 3-isopropylmalate/(R)-2-methylmalate dehydratase large subunit: Mhar_2250; 3-isopropylmalate/(R)-2-methylmalate dehydratase small subunit: Mhar_0377. Then: (2R,3S)-3-Isopropylmalate <=> 2-Isopropylmaleate + H2O (R04001, EC 4.2.1.33). Catalysed by 3-isopropylmalate/(R)-2-methylmalate dehydratase large subunit: Mhar_2250; 3-isopropylmalate/(R)-2-methylmalate dehydratase small subunit: Mhar_0377.
3. (2R,3S)-3-Isopropylmalate => 4-Methyl-2-oxopentanoate. (2R,3S)-3-Isopropylmalate + NAD+ <=> (2S)-2-Isopropyl-3-oxosuccinate + NADH + H+ (R04426, EC 1.1.1.85). Catalysed by 3-isopropylmalate dehydrogenase: Mhar_0378. Then: 4-Methyl-2-oxopentanoate + CO2 <=> (2S)-2-Isopropyl-3-oxosuccinate (R01652). Non-enzymatic.

[Further reactions]
* L-Threonine => 2-Oxobutanoate. L-Threonine <=> 2-Oxobutanoate + Ammonia (R00996, EC 4.3.1.19). Catalysed by threonine dehydratase: Mhar_1317.
* L-Leucine <=> 4-Methyl-2-oxopentanoate. L-Leucine + 2-Oxoglutarate <=> 4-Methyl-2-oxopentanoate + L-Glutamate (R01090, EC 2.6.1.42). Catalysed by branched-chain amino acid aminotransferase: Mhar_1383.

[Modules complete in this genome]
* Valine/isoleucine biosynthesis, pyruvate => valine / 2-oxobutanoate => isoleucine (M00019)
* Isoleucine biosynthesis, pyruvate => 2-oxobutanoate (M00535)
* Isoleucine biosynthesis, threonine => 2-oxobutanoate => isoleucine (M00570)
* Leucine biosynthesis, 2-oxoisovalerate => 2-oxoisocaproate (M00432)
